Organism: Arabidopsis halleri
Source: PlantRegMap
Method: promoter motif matches that lie in conserved elements or pass the FunTFBS conservation filter

Targets with a functional binding site (FunTFBS) (31):
Araha.0971s0006, Araha.0971s0007, Araha.11024s0007, Araha.11126s0017, Araha.11660s0005, Araha.11745s0003, Araha.12072s0004, Araha.1272s0015, Araha.13672s0008, Araha.13672s0009, Araha.15110s0002, Araha.15521s0001, Araha.16901s0006, Araha.18948s0008, Araha.18948s0009, Araha.19350s0005, Araha.23046s0004, Araha.2490s0009, Araha.2584s0009, Araha.3105s0038, Araha.3440s0004, Araha.34476s0001, Araha.3495s0001, Araha.5675s0002, Araha.60507s0004,
Araha.60507s0005, Araha.6396s0010, Araha.7109s0006, Araha.7612s0020, Araha.8604s0002, Araha.9027s0002

Targets with a motif in a conserved element (83):
Araha.18696s0006 Araha.12053s0012 Araha.3284s0009 Araha.8457s0001 Araha.2504s0013 Araha.3134s0015 Araha.11938s0002 Araha.4300s0004 Araha.25108s0003 Araha.17825s0004 Araha.3806s0001 Araha.10616s0008 Araha.29531s0001 Araha.9118s0011 Araha.4260s0004 Araha.4138s0002 Araha.25299s0008 Araha.7683s0006 Araha.1071s0003 Araha.2350s0005 Araha.40718s0002 Araha.4814s0002 Araha.8420s0003 Araha.12053s0013 Araha.5605s0002
Araha.9118s0012 Araha.6032s0002 Araha.3774s0001 Araha.4706s0029 Araha.1433s0012 Araha.2210s0003 Araha.14819s0009 Araha.9375s0003 Araha.3105s0021 Araha.14034s0013 Araha.8092s0028 Araha.15598s0002 Araha.6502s0002 Araha.9375s0004 Araha.17613s0003 Araha.8457s0002 Araha.3034s0002 Araha.10766s0010 Araha.4260s0003 Araha.1272s0006 Araha.12397s0020 Araha.4931s0005 Araha.4531s0024 Araha.18075s0003 Araha.1325s0003
Araha.1514s0003 Araha.41394s0004 Araha.14295s0002 Araha.7513s0002 Araha.35400s0005 Araha.5485s0007 Araha.14073s0002 Araha.0299s0005 Araha.6538s0008 Araha.15608s0006 Araha.2177s0011 Araha.14473s0004 Araha.6120s0002 Araha.9126s0009 Araha.32691s0001 Araha.4931s0004 Araha.4538s0026 Araha.4860s0013 Araha.9836s0005 Araha.7406s0006 Araha.3864s0003 Araha.1483s0001 Araha.2878s0018 Araha.2769s0004 Araha.2210s0004
Araha.6152s0004 Araha.8678s0005 Araha.7900s0011 Araha.5052s0009 Araha.11756s0289 Araha.14088s0006 Araha.12291s0009 Araha.1164s0010

Regulon: Araha.7166s0001 targets
